# RNA polymerase - Streptococcus pseudopneumoniae
KEGG pathway std03020
Organism: Streptococcus pseudopneumoniae (Prokaryotes > Bacteria > Bacilli > Streptococcus)
Genes are placed on KEGG's reference pathway by orthology. The organism may not use every step.
Class: Genetic Information Processing > Transcription

## Genes
- rpoB (SPPN_10070): DNA-directed RNA polymerase subunit beta [K03043; EC 2.7.7.6]
- SPPN_10065: DNA-directed RNA polymerase subunit beta' [K03046; EC 2.7.7.6]
- SPPN_01905: DNA-directed RNA polymerase subunit alpha [K03040; EC 2.7.7.6]
- rpoZ (SPPN_09260): DNA-directed RNA polymerase subunit omega [K03060; EC 2.7.7.6]
- SPPN_02915: DNA-directed RNA polymerase subunit delta [K03048]
